DTDP-L-rhamnose biosynthesis in Mangrovicoccus algicola

Class: Carbohydrate biosynthesis. Proteins placed by automatic annotation (unreviewed entries).

Member: dTDP-4-dehydrorhamnose 3,5-epimerase (EC 5.1.3.13). Genes: rfbC (ICN82_16030, A0A8J6Z1B2)
  dTDP-4-dehydro-6-deoxy-alpha-D-glucose = dTDP-4-dehydro-beta-L-rhamnose [RHEA:16969]
Member: dTDP-4-dehydrorhamnose reductase (EC 1.1.1.133). Genes: rfbD (ICN82_16020, A0A8J6YZQ0)
  dTDP-beta-L-rhamnose + NADP(+) = dTDP-4-dehydro-beta-L-rhamnose + NADPH + H(+) [RHEA:21796]
